D-tagatose 6-phosphate degradation in Volucribacter psittacicida

Class: Carbohydrate metabolism. Proteins placed by automatic annotation (unreviewed entries).

Sub-pathway: D-glyceraldehyde 3-phosphate and glycerone phosphate from D-tagatose 6-phosphate
Step 2 of 2: tagatose-bisphosphate aldolase (EC 4.1.2.40). Genes: EV694_1871 (A0A4R1FNU6)
  D-tagatofuranose 1,6-bisphosphate = D-glyceraldehyde 3-phosphate + dihydroxyacetone phosphate [RHEA:22948]

Not placed at a step:
Other members. Genes: EV694_1861 (A0A4R1FNT7)
